Protein sumoylation in Steccherinum ochraceum

Class: Protein modification. Proteins placed by automatic annotation (unreviewed entries).

Other members. Genes: UBA2 (EIP91_007029, A0A4R0RPH1), EIP91_002884 (A0A4R0S0K7), SIZ1 (EIP91_005748, A0A4R0S1E8)
